Organism: Homo sapiens

Components:
- CACNB4 (Voltage-dependent L-type calcium channel subunit beta-4, UniProt O00305)
- SLC35A1 (CMP-sialic acid transporter, UniProt P78382)
- CHI3L2 (Chitinase-3-like protein 2, UniProt Q15782)
- TBC1D22A (TBC1 domain family member 22A, UniProt Q8WUA7)
- ACBD3 (Golgi resident protein GCP60, UniProt Q9H3P7)
- TBC1D22B (TBC1 domain family member 22B, UniProt Q9NU19)

hu.MAP: huMAP3_10929.1
Evidence: machine learning method evidence used in automatic assertion (ECO:0008004)

Complex: Predicted complex ACBD3-CACNB4-CHI3L2-SLC35A1 and others
Complex Portal accession: CPX-24031